MapMan bin: Lipid metabolism > glycerolipid metabolism > phosphatidylcholine biosynthesis > CTP:phosphorylcholine cytidylyltransferase
Species: Manihot esculenta
Database: MapMan bin assignment (MapMan store resource 540)
Identifier: 5.2.5.3
Parent bin: Lipid metabolism > glycerolipid metabolism > phosphatidylcholine biosynthesis

Genes assigned to this bin (1):
- LOC110611953 (choline-phosphate cytidylyltransferase 1)
